Carbohydrate-active enzymes of one genome, by CAZy family (locus or protein name [GenBank protein]).
Glycoside Hydrolases (GH) in 109 proteins; GlycosylTransferases (GT) in 64 proteins; Polysaccharide Lyases (PL) in 2 proteins; Carbohydrate Esterases (CE) in 14 proteins; Auxiliary Activitys (AA) in 1 proteins; Carbohydrate-Binding Modules (CBM) in 65 proteins

GH1
  CIC07_15085 [ASS67320.1]
GH2
  CIC07_10295 [ASS69232.1]
  CIC07_00670 [ASS64783.1]
  CIC07_18895 [ASS67963.1]
  CIC07_01775 [ASS64979.1]
  CIC07_21675 [ASS68449.1]
GH3
  CIC07_18215 [ASS67851.1]
  CIC07_00355 [ASS64729.1]
  CIC07_22630 [ASS68619.1]
GH3+GH30+CBM35+CBM6+CBM6
  CIC07_12590 [ASS69272.1]
GH4
  CIC07_01290 [ASS64895.1]
  CIC07_17845 [ASS67798.1]
  CIC07_00945 [ASS64835.1]
GH5
  CIC07_01570 [ASS64945.1]
  CIC07_13665 [ASS67066.1]
  CIC07_21605 [ASS68437.1]
GH5+CBM23+CBM23+CBM61
  CIC07_21560 [ASS68430.1]
GH8
  CIC07_13635 [ASS69294.1]
  CIC07_01610 [ASS64953.1]
GH11+CBM36
  CIC07_04065 [ASS65389.1]
GH12
  CIC07_23005 [ASS68682.1]
GH13
  CIC07_15730 [ASS67428.1]
  CIC07_21240 [ASS68375.1]
  CIC07_22910 [ASS68665.1]
  CIC07_23905 [ASS68828.1]
GH13+CBM20
  CIC07_10680 [ASS66574.1]
GH15
  CIC07_01850 [ASS64993.1]
GH18
  CIC07_20895 (fragment) [ASS68313.1]
  CIC07_25015 [ASS69019.1]
  CIC07_04570 [ASS65478.1]
  CIC07_15400 [ASS67373.1]
  CIC07_23675 [ASS68805.1]
GH18+CBM12
  CIC07_06075 [ASS69146.1]
GH18+CBM5+CBM12
  CIC07_12345 [ASS66865.1]
  CIC07_12350 [ASS69269.1]
GH23
  CIC07_08640 [ASS66206.1]
  CIC07_07390 [ASS69175.1]
  CIC07_00535 [ASS64761.1]
GH25
  CIC07_09515 [ASS66361.1]
GH29
  CIC07_23085 [ASS68696.1]
GH30
  CIC07_21420 [ASS68406.1]
  CIC07_23065 [ASS68692.1]
  CIC07_15090 [ASS67321.1]
GH31
  CIC07_14105 [ASS67144.1]
  CIC07_03905 [ASS65358.1]
GH35
  CIC07_13005 [ASS66951.1]
GH36
  CIC07_24710 [ASS68965.1]
GH38
  CIC07_08350 [ASS66151.1]
  CIC07_19475 [ASS68068.1]
  CIC07_06320 [ASS65796.1]
GH42
  CIC07_22800 [ASS69457.1]
  CIC07_21530 [ASS69430.1]
GH43
  CIC07_08215 [ASS66125.1]
  CIC07_22385 [ASS68576.1]
  CIC07_18890 [ASS67962.1]
  CIC07_00675 [ASS64784.1]
GH43+CBM35
  CIC07_10315 [ASS66503.1]
  CIC07_10335 [ASS66507.1]
GH43+CBM6+CBM66
  CIC07_18865 [ASS67957.1]
GH51
  CIC07_04265 [ASS65424.1]
  CIC07_15420 [ASS67377.1]
GH51+CBMnc
  CIC07_16285 [ASS67527.1]
GH52
  CIC07_01595 [ASS64950.1]
GH53
  CIC07_22770 [ASS69456.1]
GH67
  CIC07_01600 [ASS64951.1]
GH74
  CIC07_11000 [ASS66634.1]
GH76
  CIC07_07900 [ASS66071.1]
GH76+CBM35
  CIC07_07905 [ASS66072.1]
GH78
  CIC07_22625 [ASS68618.1]
  CIC07_22590 [ASS68613.1]
GH81+CBM6+CBM56
  CIC07_21145 [ASS68358.1]
GH94
  CIC07_10765 [ASS66589.1]
GH95
  CIC07_23080 [ASS68695.1]
GH113
  CIC07_15020 [ASS67310.1]
  CIC07_03170 [ASS65229.1]
GH123
  CIC07_08310 [ASS66143.1]
  CIC07_23010 [ASS68683.1]
GH125
  CIC07_19480 [ASS68069.1]
  CIC07_07925 [ASS66075.1]
GH130
  CIC07_12770 [ASS66915.1]
GH171
  CIC07_17885 [ASS67806.1]
GH176
  CIC07_07730 [ASS66041.1]
GHnc
  CIC07_04755 [ASS65513.1]
GT1
  CIC07_04210 [ASS65415.1]
  CIC07_04205 [ASS65414.1]
GT2
  CIC07_14525 [ASS67217.1]
  CIC07_10895 [ASS66614.1]
  CIC07_18495 [ASS67898.1]
  CIC07_09925 [ASS66437.1]
  CIC07_24925 [ASS69001.1]
  CIC07_18020 [ASS67829.1]
  CIC07_15070 [ASS69317.1]
  CIC07_24795 [ASS68977.1]
  CIC07_05220 [ASS65599.1]
  CIC07_21780 [ASS68468.1]
  CIC07_15640 [ASS67412.1]
  CIC07_15930 [ASS67464.1]
  CIC07_14570 [ASS67226.1]
  CIC07_24780 [ASS69501.1]
  CIC07_23340 [ASS68746.1]
  CIC07_03160 [ASS65227.1]
  CIC07_11540 [ASS66732.1]
  CIC07_24240 [ASS69485.1]
  CIC07_23335 [ASS68745.1]
  CIC07_16255 [ASS67521.1]
  CIC07_21695 [ASS68453.1]
  CIC07_17685 [ASS67770.1]
  CIC07_14595 [ASS67231.1]
  CIC07_09920 [ASS66436.1]
  CIC07_01705 [ASS64967.1]
  CIC07_23195 [ASS68718.1]
  CIC07_25675 [QID16115.1]
GT4
  CIC07_02750 (BshA) [ASS65152.1]
  CIC07_23330 [ASS68744.1]
  CIC07_23325 [ASS68743.1]
  CIC07_24815 [ASS68980.1]
  CIC07_01360 [ASS64909.1]
  CIC07_11505 [ASS66726.1]
  CIC07_15840 [ASS69333.1]
  CIC07_24730 [ASS69498.1]
  CIC07_15160 [ASS69318.1]
  CIC07_23200 [ASS68719.1]
  CIC07_18025 [ASS67830.1]
  CIC07_23190 [ASS68717.1]
  CIC07_07025 [ASS65921.1]
  CIC07_11500 [ASS66725.1]
  CIC07_15860 [ASS67451.1]
  CIC07_11490 [QID16094.1]
GT4+GT4
  CIC07_14560 [ASS67224.1]
  CIC07_15125 [ASS67328.1]
GT5
  CIC07_01845 [ASS64992.1]
GT26
  CIC07_14730 [ASS67255.1]
GT28
  CIC07_12735 [ASS66908.1]
  CIC07_23140 [ASS68707.1]
  CIC07_07245 (MurG) [ASS69172.1]
  CIC07_14250 [ASS67170.1]
  CIC07_15235 [ASS67346.1]
GT51
  CIC07_06690 [ASS65861.1]
  CIC07_18045 [ASS67833.1]
  CIC07_03305 [ASS65255.1]
  CIC07_10045 [ASS66457.1]
GT84+GH189+GH94
  CIC07_24685 [ASS68960.1]
GT108
  CIC07_12775 [ASS66916.1]
GT119
  CIC07_07250 (SpovE) [ASS65959.1]
  CIC07_06635 (FtsW) [ASS65850.1]
  CIC07_09315 [ASS66327.1]
PL12
  CIC07_07880 [ASS66067.1]
PL31
  CIC07_12400 [ASS66869.1]
CE2
  CIC07_16310 [ASS67532.1]
CE4
  CIC07_05590 [ASS65667.1]
  CIC07_20445 (PdaB) [ASS68244.1]
  CIC07_13490 [ASS67035.1]
  CIC07_21365 (PdaA) [ASS69427.1]
  CIC07_20550 [ASS68249.1]
  CIC07_08995 [ASS66271.1]
  CIC07_13365 [ASS67011.1]
  CIC07_11430 [ASS69244.1]
CE4+CBM36
  CIC07_04060 [ASS65388.1]
CE7
  CIC07_22250 [ASS68552.1]
  CIC07_23965 [ASS68837.1]
CE9
  CIC07_09820 (NagA) [ASS66418.1]
CE14
  CIC07_02745 (Bshb1) [ASS65151.1]
AA10+CBM12
  CIC07_15740 [ASS67430.1]
CBM5+GH18
  CIC07_08180 [ASS66119.1]
CBM6+GH195
  CIC07_08370 [ASS66155.1]
CBM6+GH3
  CIC07_14120 [ASS67147.1]
CBM12+GH18
  CIC07_19110 [ASS68002.1]
CBM13+GH16
  CIC07_04495 [ASS65466.1]
CBM22+CBM22+CBM22+GH10+CBM9+CBM9
  CIC07_14175 [ASS67157.1]
CBM23
  CIC07_18725 [ASS69388.1]
CBM25+CBM25+GH13
  CIC07_12110 [ASS66823.1]
CBM32
  CIC07_12855 [ASS69279.1]
CBM32+CBM32+GH26
  CIC07_23980 [ASS68840.1]
CBM32+CBM32+GH55
  CIC07_21230 [ASS68373.1]
CBM32+CBM32+GH81+CBM32+CBM32
  CIC07_21225 [ASS68372.1]
CBM32+CBM32+GH87
  CIC07_04480 [ASS69119.1]
  CIC07_12030 [ASS66809.1]
CBM34+GH13
  CIC07_06275 [ASS65787.1]
  CIC07_22935 [ASS68670.1]
CBM34+GH13+CBM20
  CIC07_17515 [ASS67743.1]
CBM35
  CIC07_03910 (fragment) [ASS65359.2]
CBM35+CBM32+CBM35+GH87
  CIC07_16215 [ASS67514.1]
CBM35+CBMnc+GH87
  CIC07_07835 [ASS66060.1]
  CIC07_24915 [ASS68999.1]
CBM35+GH26
  CIC07_00645 [ASS64778.1]
CBM48+GH13
  CIC07_01830 [ASS64989.1]
CBM50
  CIC07_00100 [ASS64681.1]
  CIC07_10160 [ASS69230.1]
  CIC07_10550 [ASS66549.1]
  CIC07_11435 [ASS69245.1]
  CIC07_16765 [ASS67619.1]
CBM50+CBM50
  CIC07_09245 [ASS66314.1]
CBM54
  CIC07_12250 [ASS66847.1]
CBM54+GH16+CBM4+CBM4+CBM4+CBM4+CBM32
  CIC07_19160 [ASS68012.2]
CBM54+GH26+CBM27+CBM23
  CIC07_25175 [QID16027.1]
CBM66
  CIC07_23700 [ASS68810.1]
CBM67+GH78
  CIC07_04120 [ASS65398.1]
CBMnc+GT39
  CIC07_24880 [ASS68992.1]

The entry described above is Paenibacillus sp. RUD330.